Pathway: Tight junction - Tetraodon nigroviridis (spotted green pufferfish)
KEGG pathway tng04530
Organism: Tetraodon nigroviridis (spotted green pufferfish) (Eukaryotes > Animals > Fishes > other Teleostei)
Genes are placed on KEGG's reference pathway by orthology. The organism may not use every step.
Class: Cellular Processes > Cellular community - eukaryotes

Tight junctions (TJs) are essential for establishing a selectively permeable barrier to diffusion through the paracellular space between neighboring cells. TJs are composed of at least three types of transmembrane protein -occludin, claudin and junctional adhesion molecules (JAMs)- and a cytoplasmic 'plaque' consisting of many different proteins that form large complexes. These are proposed to be involved in junction assembly, barrier regulation, cell polarity, gene transcription, and other pathways.

## Interactions and regulation (reference wiring, genes placed by orthology)
- GSTEN00023599G001 [CDC42]/GSTEN00004992G001 [CDC42]/GSTEN00014160G001 [CDC42] activates GSTEN00013459G001 [PARD6].
- GSTEN00013459G001 [PARD6] binds GSTEN00023001G001 [MPP5]/GSTEN00016935G001 [MPP5]/GSTEN00006313G001 [MPP5] and GSTEN00027773G001 [PRKCI]/GSTEN00008686G001 [PRKCZ].
- GSTEN00027773G001 [PRKCI]/GSTEN00008686G001 [PRKCZ] binds GSTEN00016312G001 [AMOT]/GSTEN00028395G001 [AMOTL].
- GSTEN00027773G001 [PRKCI]/GSTEN00008686G001 [PRKCZ] activates GSTEN00015223G001 [PARD3]/GSTEN00016585G001 [PARD3] and GSTEN00003855G001 [LLGL]/GSTEN00021701G001 [LLGL] by phosphorylation.
- GSTEN00016312G001 [AMOT]/GSTEN00028395G001 [AMOTL] inhibits GSTEN00024197G001 [ARHGAP17]/GSTEN00033410G001 [ARHGAP17].
- GSTEN00024197G001 [ARHGAP17]/GSTEN00033410G001 [ARHGAP17] inhibits GSTEN00023599G001 [CDC42]/GSTEN00004992G001 [CDC42]/GSTEN00014160G001 [CDC42] and GSTEN00009736G001 [RAC1]/GSTEN00024153G001 [RAC1].
- GSTEN00015223G001 [PARD3]/GSTEN00016585G001 [PARD3] inhibits GSTEN00018899G001 [TIAM1]/GSTEN00035201G001 [TIAM1].
- GSTEN00018899G001 [TIAM1]/GSTEN00035201G001 [TIAM1] activates GSTEN00009736G001 [RAC1]/GSTEN00024153G001 [RAC1].
- GSTEN00003855G001 [LLGL]/GSTEN00021701G001 [LLGL] binds GSTEN00011480G001 [DLG1] and GSTEN00025568G001 [SCRIB].
- GSTEN00023001G001 [MPP5]/GSTEN00016935G001 [MPP5]/GSTEN00006313G001 [MPP5] binds GSTEN00031900G001 [MPP4]/GSTEN00005934G001 [MPP4] and GSTEN00021331G001 [MPDZ]/GSTEN00009017G001 [MPDZ].
- GSTEN00021331G001 [MPDZ]/GSTEN00009017G001 [MPDZ] binds GSTEN00016312G001 [AMOT]/GSTEN00028395G001 [AMOTL].
- GSTEN00034910G001 [PPP2C] group (GSTEN00034910G001 [PPP2C], GSTEN00004657G001 [PPP2C], GSTEN00029892G001 [PPP2C], GSTEN00005281G001 [PPP2R1], GSTEN00031664G001 [PPP2R2], GSTEN00024949G001 [PPP2R2], GSTEN00033040G001 [PPP2R2], GSTEN00009388G001 [PPP2R2], GSTEN00024586G001 [PPP2R2]) inhibits GSTEN00027773G001 [PRKCI]/GSTEN00008686G001 [PRKCZ] by dephosphorylation.
- GSTEN00029973G001 [NF2]/GSTEN00029042G001 [NF2] inhibits GSTEN00016312G001 [AMOT]/GSTEN00028395G001 [AMOTL].
- GSTEN00003537G001 [CLDN] group (GSTEN00003537G001 [CLDN], GSTEN00003932G001 [CLDN], GSTEN00000428G001 [CLDN], GSTEN00003466G001 [CLDN], GSTEN00024810G001 [CLDN], GSTEN00024812G001 [CLDN], GSTEN00035177G001 [CLDN], GSTEN00035178G001 [CLDN], GSTEN00035179G001 [CLDN], GSTEN00035180G001 [CLDN], GSTEN00035181G001 [CLDN], GSTEN00035182G001 [CLDN], GSTEN00035183G001 [CLDN], GSTEN00035184G001 [CLDN], GSTEN00035202G001 [CLDN], GSTEN00035204G001 [CLDN], GSTEN00014988G001 [CLDN], GSTEN00012016G001 [CLDN], GSTEN00031328G001 [CLDN], GSTEN00012713G001 [CLDN], GSTEN00019590G001 [CLDN], GSTEN00022126G001 [CLDN], GSTEN00012115G001 [CLDN], GSTEN00020360G001 [CLDN], GSTEN00025378G001 [CLDN], GSTEN00024357G001 [CLDN], GSTEN00021171G001 [CLDN], GSTEN00036520G001 [CLDN], GSTEN00036521G001 [CLDN], GSTEN00008207G001 [CLDN], GSTEN00010384G001 [CLDN], GSTEN00024770G001 [CLDN], GSTEN00029918G001 [CLDN], GSTEN00029919G001 [CLDN], GSTEN00029920G001 [CLDN], GSTEN00029921G001 [CLDN], GSTEN00029922G001 [CLDN], GSTEN00029923G001 [CLDN], GSTEN00029924G001 [CLDN], GSTEN00029925G001 [CLDN], GSTEN00029926G001 [CLDN], GSTEN00037698G001 [CLDN], GSTEN00029586G001 [CLDN], GSTEN00010870G001 [CLDN], GSTEN00011593G001 [CLDN], GSTEN00014178G001 [CLDN], GSTEN00027787G001 [CLDN], GSTEN00035203G001 [CLDN], GSTEN00033993G001 [CLDN], GSTEN00006823G001 [CLDN], GSTEN00032092G001 [CLDN]) binds GSTEN00003537G001 [CLDN] group.
- GSTEN00003537G001 [CLDN] group binds GSTEN00024703G001 [TJP3], GSTEN00015223G001 [PARD3]/GSTEN00016585G001 [PARD3] and GSTEN00025602G001 [TJP1]/GSTEN00017845G001 [TJP1].
- GSTEN00025602G001 [TJP1]/GSTEN00017845G001 [TJP1] binds GSTEN00025029G001 [TJP4].
- GSTEN00025029G001 [TJP4] binds the complex of GSTEN00031229G001 [DLG3] + GSTEN00016333G001 [DLG2].
- GSTEN00025602G001 [TJP1]/GSTEN00017845G001 [TJP1] binds GSTEN00032593G001 [CGN]/GSTEN00033968G001 [CGN] and GSTEN00017714G001 [CGNL1]/GSTEN00025613G001 [CGNL1].
- GSTEN00032593G001 [CGN]/GSTEN00033968G001 [CGN] activates GSTEN00030351G001 [GATA4].
- GSTEN00032593G001 [CGN]/GSTEN00033968G001 [CGN] inhibits GSTEN00011538G001 [ARHGEF2].
- GSTEN00011538G001 [ARHGEF2] activates GSTEN00002215G001 [RHOA] group (GSTEN00002215G001 [RHOA], GSTEN00011459G001 [RHOA], GSTEN00027973G001 [RHOA], GSTEN00027366G001 [RHOA]).
- GSTEN00002215G001 [RHOA] group activates GSTEN00030351G001 [GATA4].
- GSTEN00030351G001 [GATA4] induces expression of GSTEN00003537G001 [CLDN] group.
- GSTEN00017714G001 [CGNL1]/GSTEN00025613G001 [CGNL1] inhibits GSTEN00011538G001 [ARHGEF2].
- GSTEN00007898G001 [OCLN] group (GSTEN00007898G001 [OCLN], GSTEN00025305G001 [OCLN], GSTEN00019295G001 [OCLN], GSTEN00020894G001 [OCLN]) binds GSTEN00007898G001 [OCLN] group.
- GSTEN00007898G001 [OCLN] group binds GSTEN00015223G001 [PARD3]/GSTEN00016585G001 [PARD3] and GSTEN00025602G001 [TJP1]/GSTEN00017845G001 [TJP1].
- GSTEN00022119G001 [F11R]/GSTEN00025959G001 [JAM2]/GSTEN00030027G001 [JAM3] binds GSTEN00022119G001 [F11R]/GSTEN00025959G001 [JAM2]/GSTEN00030027G001 [JAM3].
- GSTEN00022119G001 [F11R]/GSTEN00025959G001 [JAM2]/GSTEN00030027G001 [JAM3] binds GSTEN00015223G001 [PARD3]/GSTEN00016585G001 [PARD3] and GSTEN00025602G001 [TJP1]/GSTEN00017845G001 [TJP1].
- GSTEN00026534G001 [BVES] binds GSTEN00026534G001 [BVES].
- GSTEN00026534G001 [BVES] binds GSTEN00025602G001 [TJP1]/GSTEN00017845G001 [TJP1].
- GSTEN00017703G001 [NEDD4]/GSTEN00014415G001 [NEDD4L] ubiquitinates GSTEN00031229G001 [DLG3].
- GSTEN00017736G001 [MARVELD3]/GSTEN00011825G001 [MARVELD3] binds GSTEN00017736G001 [MARVELD3]/GSTEN00011825G001 [MARVELD3].
- GSTEN00029830G001 [CFTR] binds GSTEN00025602G001 [TJP1]/GSTEN00017845G001 [TJP1] and GSTEN00004202G001 [SLC9A3R1]/GSTEN00021816G001 [SLC9A3R1].
- GSTEN00004202G001 [SLC9A3R1]/GSTEN00021816G001 [SLC9A3R1] binds GSTEN00030411G001 [EZR] group (GSTEN00030411G001 [EZR], GSTEN00019935G001 [EZR], GSTEN00029180G001 [RDX], GSTEN00027138G001 [RDX], GSTEN00029348G001 [MSN], GSTEN00022235G001 [MSN]).
- GSTEN00030411G001 [EZR] group binds GSTEN00013465G001 [ACTB_G1]/GSTEN00034905G001 [ACTB_G1]/GSTEN00015745G001 [ACTB_G1].
- GSTEN00017023G001 [HSPA4] inhibits GSTEN00025602G001 [TJP1]/GSTEN00017845G001 [TJP1].
- GSTEN00019882G001 [JNK]/GSTEN00014434G001 [JNK]/GSTEN00030625G001 [JNK] activates GSTEN00020512G001 [JUN]/GSTEN00015028G001 [JUN]/GSTEN00013845G001 [JUN] by phosphorylation.
- The complex of GSTEN00033818G001 [CDK4] + GSTEN00033148G001 [SYMPK] binds GSTEN00033818G001 [CDK4].
- The complex of GSTEN00033818G001 [CDK4] + GSTEN00033148G001 [SYMPK] activates GSTEN00026524G001 [CCND1].
- The complex of GSTEN00033818G001 [CDK4] + GSTEN00033148G001 [SYMPK] induces expression of GSTEN00028590G001 [PCNA].
- The complex of GSTEN00033818G001 [CDK4] + GSTEN00033148G001 [SYMPK] represses expression of GSTEN00035042G001 [ERBB2] and GSTEN00034595G001 [RUNX1].
- GSTEN00026353G001 [MAP2K7] activates GSTEN00019882G001 [JNK]/GSTEN00014434G001 [JNK]/GSTEN00030625G001 [JNK].
- GSTEN00019882G001 [JNK]/GSTEN00014434G001 [JNK]/GSTEN00030625G001 [JNK] activates GSTEN00033858G001 [SRC]/GSTEN00036856G001 [SRC].
- GSTEN00033858G001 [SRC]/GSTEN00036856G001 [SRC] activates GSTEN00025602G001 [TJP1]/GSTEN00017845G001 [TJP1] and GSTEN00007898G001 [OCLN] group by phosphorylation.
- GSTEN00018762G001 [PRKCE]/GSTEN00009554G001 [PRKCE] activates GSTEN00030411G001 [EZR] group by phosphorylation.
- GSTEN00025602G001 [TJP1]/GSTEN00017845G001 [TJP1] binds GSTEN00002055G001 [CTTN]/GSTEN00008340G001 [CTTN]/GSTEN00023828G001 [CTTN].
- GSTEN00032593G001 [CGN]/GSTEN00033968G001 [CGN] binds GSTEN00027766G001 [ARHGEF18]/GSTEN00028882G001 [ARHGEF18].
- GSTEN00027766G001 [ARHGEF18]/GSTEN00028882G001 [ARHGEF18] activates GSTEN00002215G001 [RHOA] group.
- GSTEN00002215G001 [RHOA] group activates GSTEN00016121G001 [ROCK1]/GSTEN00016969G001 [ROCK2]/GSTEN00023147G001 [ROCK2].
- GSTEN00016121G001 [ROCK1]/GSTEN00016969G001 [ROCK2]/GSTEN00023147G001 [ROCK2] activates GSTEN00021603G001 [MYL2]/GSTEN00035940G001 [MYL2].
- GSTEN00002055G001 [CTTN]/GSTEN00008340G001 [CTTN]/GSTEN00023828G001 [CTTN] binds GSTEN00005649G001 [ACTR2] group (GSTEN00005649G001 [ACTR2], GSTEN00018695G001 [ACTR2], GSTEN00033110G001 [ACTR3], GSTEN00033634G001 [ARPC5], GSTEN00033675G001 [ARPC5], GSTEN00027278G001 [ARPC4], GSTEN00013640G001 [ARPC4], GSTEN00005335G001 [ARPC3], GSTEN00038514G001 [ARPC1A_B], GSTEN00038515G001 [ARPC1A_B], GSTEN00015842G001 [ARPC2]), GSTEN00013465G001 [ACTB_G1]/GSTEN00034905G001 [ACTB_G1]/GSTEN00015745G001 [ACTB_G1] and GSTEN00018022G001 [WHAMM].
- GSTEN00034910G001 [PPP2C] group inhibits GSTEN00007898G001 [OCLN] group by dephosphorylation.
- The complex of GSTEN00005649G001 [ACTR2] group + GSTEN00013465G001 [ACTB_G1]/GSTEN00034905G001 [ACTB_G1]/GSTEN00015745G001 [ACTB_G1] + GSTEN00018022G001 [WHAMM] binds GSTEN00005649G001 [ACTR2] group.
- GSTEN00033936G001 [RAB13] inhibits GSTEN00019760G001 [PKA] group (GSTEN00019760G001 [PKA], GSTEN00026232G001 [PKA], GSTEN00022860G001 [PKA], GSTEN00016205G001 [PKA]).
- GSTEN00008736G001 [JAM4] binds GSTEN00008736G001 [JAM4].
- GSTEN00008736G001 [JAM4] binds GSTEN00012411G001 [AIP3]/GSTEN00021024G001 [AIP3].
- GSTEN00012411G001 [AIP3]/GSTEN00021024G001 [AIP3] binds GSTEN00017138G001 [SYNPO] and GSTEN00026683G001 [ACTN1_4]/GSTEN00012749G001 [ACTN1_4].
- GSTEN00026683G001 [ACTN1_4]/GSTEN00012749G001 [ACTN1_4] binds GSTEN00015696G001 [MICALL2].
- GSTEN00015696G001 [MICALL2] binds GSTEN00027746G001 [RAB8A]/GSTEN00015981G001 [RAB8B] and GSTEN00033936G001 [RAB13].
- GSTEN00027773G001 [PRKCI]/GSTEN00008686G001 [PRKCZ] binds GSTEN00013459G001 [PARD6].
- GSTEN00027773G001 [PRKCI]/GSTEN00008686G001 [PRKCZ] activates GSTEN00028502G001 [STK11] by phosphorylation.
- GSTEN00028502G001 [STK11] activates GSTEN00014369G001 [PRKAA] group (GSTEN00014369G001 [PRKAA], GSTEN00012912G001 [PRKAA], GSTEN00028481G001 [PRKAB], GSTEN00021633G001 [PRKAB], GSTEN00019662G001 [PRKAB], GSTEN00025314G001 [PRKAG], GSTEN00027156G001 [PRKAG], GSTEN00027259G001 [PRKAG], GSTEN00029111G001 [PRKAG], GSTEN00028347G001 [PRKAG]) by phosphorylation.
- GSTEN00028502G001 [STK11] activates GSTEN00027766G001 [ARHGEF18]/GSTEN00028882G001 [ARHGEF18].
- GSTEN00014369G001 [PRKAA] group indirectly activates GSTEN00021603G001 [MYL2]/GSTEN00035940G001 [MYL2] by phosphorylation.
- GSTEN00021603G001 [MYL2]/GSTEN00035940G001 [MYL2] activates GSTEN00007249G001 [MYH9s] group (GSTEN00007249G001 [MYH9s], GSTEN00032517G001 [MYH9s], GSTEN00027242G001 [MYL6], GSTEN00036213G001 [MYL6], GSTEN00034636G001 [MYL9], GSTEN00031784G001 [MYL12], GSTEN00034513G001 [MYL12]).
- GSTEN00013465G001 [ACTB_G1]/GSTEN00034905G001 [ACTB_G1]/GSTEN00015745G001 [ACTB_G1] binds GSTEN00017138G001 [SYNPO] and GSTEN00026683G001 [ACTN1_4]/GSTEN00012749G001 [ACTN1_4].
- GSTEN00007897G001 [MARVELD2]/GSTEN00025303G001 [MARVELD2]/GSTEN00020895G001 [MARVELD2] binds GSTEN00007897G001 [MARVELD2]/GSTEN00025303G001 [MARVELD2]/GSTEN00020895G001 [MARVELD2].
- GSTEN00007897G001 [MARVELD2]/GSTEN00025303G001 [MARVELD2]/GSTEN00020895G001 [MARVELD2] binds GSTEN00025602G001 [TJP1]/GSTEN00017845G001 [TJP1] and GSTEN00002827G001 [TUBA] group (GSTEN00002827G001 [TUBA], GSTEN00002999G001 [TUBA], GSTEN00020082G001 [TUBA], GSTEN00020083G001 [TUBA], GSTEN00019439G001 [TUBA], GSTEN00016928G001 [TUBA], GSTEN00030484G001 [TUBA], GSTEN00030485G001 [TUBA], GSTEN00023375G001 [TUBA], GSTEN00023377G001 [TUBA], GSTEN00023378G001 [TUBA], GSTEN00023379G001 [TUBA], GSTEN00023472G001 [TUBA], GSTEN00031836G001 [TUBA], GSTEN00004476G001 [TUBA]).
- GSTEN00002827G001 [TUBA] group activates GSTEN00023599G001 [CDC42]/GSTEN00004992G001 [CDC42]/GSTEN00014160G001 [CDC42].
- GSTEN00023599G001 [CDC42]/GSTEN00004992G001 [CDC42]/GSTEN00014160G001 [CDC42] activates GSTEN00018022G001 [WHAMM].
- GSTEN00018022G001 [WHAMM] binds GSTEN00005649G001 [ACTR2] group and GSTEN00013465G001 [ACTB_G1]/GSTEN00034905G001 [ACTB_G1]/GSTEN00015745G001 [ACTB_G1].
- GSTEN00005649G001 [ACTR2] group binds GSTEN00013465G001 [ACTB_G1]/GSTEN00034905G001 [ACTB_G1]/GSTEN00015745G001 [ACTB_G1].
- GSTEN00025602G001 [TJP1]/GSTEN00017845G001 [TJP1] binds GSTEN00002827G001 [TUBA] group.
- GSTEN00022119G001 [F11R] binds GSTEN00022119G001 [F11R].
- GSTEN00022119G001 [F11R] binds GSTEN00035441G001 [AF6].
- GSTEN00035441G001 [AF6] binds GSTEN00025602G001 [TJP1] group (GSTEN00025602G001 [TJP1], GSTEN00017845G001 [TJP1], GSTEN00005611G001 [TJP2], GSTEN00007214G001 [TJP2]) and GSTEN00013536G001 [RAP1A]/GSTEN00023474G001 [RAP1A].
- GSTEN00013536G001 [RAP1A]/GSTEN00023474G001 [RAP1A] indirectly activates GSTEN00016578G001 [ITGB1]/GSTEN00015212G001 [ITGB1].
- GSTEN00025602G001 [TJP1] group binds GSTEN00024432G001 [RAPGEF2].
- GSTEN00024432G001 [RAPGEF2] activates GSTEN00031205G001 [RAP2C].
- GSTEN00031205G001 [RAP2C] inhibits GSTEN00002215G001 [RHOA] group.
- GSTEN00022119G001 [F11R] binds GSTEN00029876G001 [RAPGEF6] and GSTEN00025602G001 [TJP1] group.
- GSTEN00029876G001 [RAPGEF6] activates GSTEN00013536G001 [RAP1A]/GSTEN00023474G001 [RAP1A].

## Genes
- GSTEN00003537G001: unnamed protein product [K06087]
- GSTEN00003932G001: unnamed protein product [K06087]
- GSTEN00000428G001: unnamed protein product [K06087]
- GSTEN00003466G001: unnamed protein product [K06087]
- GSTEN00024810G001: unnamed protein product [K06087]
- GSTEN00024812G001: unnamed protein product [K06087]
- GSTEN00035177G001: unnamed protein product [K06087]
- GSTEN00035178G001: unnamed protein product [K06087]
- GSTEN00035179G001: unnamed protein product [K06087]
- GSTEN00035180G001: unnamed protein product [K06087]
- GSTEN00035181G001: unnamed protein product [K06087]
- GSTEN00035182G001: unnamed protein product [K06087]
- GSTEN00035183G001: unnamed protein product [K06087]
- GSTEN00035184G001: unnamed protein product [K06087]
- GSTEN00035202G001: unnamed protein product [K06087]
- GSTEN00035204G001: unnamed protein product [K06087]
- GSTEN00014988G001: unnamed protein product [K06087]
- GSTEN00012016G001: unnamed protein product [K06087]
- GSTEN00031328G001: unnamed protein product [K06087]
- GSTEN00012713G001: unnamed protein product [K06087]
- GSTEN00019590G001: unnamed protein product [K06087]
- GSTEN00022126G001: unnamed protein product [K06087]
- GSTEN00012115G001: unnamed protein product [K06087]
- GSTEN00020360G001: unnamed protein product [K06087]
- GSTEN00025378G001: unnamed protein product [K06087]
- GSTEN00024357G001: unnamed protein product [K06087]
- GSTEN00021171G001: unnamed protein product [K06087]
- GSTEN00036520G001: unnamed protein product [K06087]
- GSTEN00036521G001: unnamed protein product [K06087]
- GSTEN00008207G001: unnamed protein product [K06087]
- GSTEN00010384G001: unnamed protein product [K06087]
- GSTEN00024770G001: unnamed protein product [K06087]
- GSTEN00029918G001: unnamed protein product [K06087]
- GSTEN00029919G001: unnamed protein product [K06087]
- GSTEN00029920G001: unnamed protein product [K06087]
- GSTEN00029921G001: unnamed protein product [K06087]
- GSTEN00029922G001: unnamed protein product [K06087]
- GSTEN00029923G001: unnamed protein product [K06087]
- GSTEN00029924G001: unnamed protein product [K06087]
- GSTEN00029925G001: unnamed protein product [K06087]
- GSTEN00029926G001: unnamed protein product [K06087]
- GSTEN00037698G001: unnamed protein product [K06087]
- GSTEN00029586G001: unnamed protein product [K06087]
- GSTEN00010870G001: unnamed protein product [K06087]
- GSTEN00011593G001: unnamed protein product [K06087]
- GSTEN00014178G001: unnamed protein product [K06087]
- GSTEN00027787G001: unnamed protein product [K06087]
- GSTEN00035203G001: unnamed protein product [K06087]
- GSTEN00033993G001: unnamed protein product [K06087]
- GSTEN00006823G001: unnamed protein product [K06087]
- GSTEN00032092G001: unnamed protein product [K06087]
- GSTEN00007898G001: unnamed protein product [K06088]
- GSTEN00025305G001: unnamed protein product [K06088]
- GSTEN00019295G001: unnamed protein product [K06088]
- GSTEN00020894G001: unnamed protein product [K06088]
- GSTEN00022119G001: unnamed protein product [K06089]
- GSTEN00025959G001: unnamed protein product [K06735]
- GSTEN00030027G001: unnamed protein product [K06785]
- GSTEN00026534G001: unnamed protein product [K21108]
- GSTEN00023599G001: unnamed protein product [K04393]
- GSTEN00004992G001: unnamed protein product [K04393]
- GSTEN00014160G001: unnamed protein product [K04393]
- GSTEN00013459G001: unnamed protein product [K06093]
- GSTEN00023001G001: unnamed protein product [K06091]
- GSTEN00016935G001: unnamed protein product [K06091]
- GSTEN00006313G001: unnamed protein product [K06091]
- GSTEN00031900G001: unnamed protein product [K21109]
- GSTEN00005934G001: unnamed protein product [K21109]
- GSTEN00024703G001: unnamed protein product [K06097]
- GSTEN00021331G001: unnamed protein product [K06095]
- GSTEN00009017G001: unnamed protein product [K06095]
- GSTEN00008686G001: unnamed protein product [K18952; EC 2.7.11.13]
- GSTEN00027773G001: unnamed protein product [K06069; EC 2.7.11.13]
- GSTEN00016312G001: unnamed protein product [K16819]
- GSTEN00028395G001: unnamed protein product [K06104]
- GSTEN00024197G001: unnamed protein product [K20638]
- GSTEN00033410G001: unnamed protein product [K20638]
- GSTEN00009736G001: unnamed protein product [K04392]
- GSTEN00024153G001: unnamed protein product [K04392]
- GSTEN00029973G001: unnamed protein product [K16684]
- GSTEN00029042G001: unnamed protein product [K16684]
- GSTEN00003855G001: unnamed protein product [K06094]
- GSTEN00021701G001: unnamed protein product [K06094]
- GSTEN00011480G001: unnamed protein product [K12076]
- GSTEN00025568G001: unnamed protein product [K16175]
- GSTEN00034910G001: unnamed protein product [K04382; EC 3.1.3.16]
- GSTEN00004657G001: unnamed protein product [K04382; EC 3.1.3.16]
- GSTEN00029892G001: unnamed protein product [K04382; EC 3.1.3.16]
- GSTEN00005281G001: unnamed protein product [K03456]
- GSTEN00031664G001: unnamed protein product [K04354]
- GSTEN00024949G001: unnamed protein product [K04354]
- GSTEN00033040G001: unnamed protein product [K04354]
- GSTEN00009388G001: unnamed protein product [K04354]
- GSTEN00024586G001: unnamed protein product [K04354]
- GSTEN00015223G001: unnamed protein product [K04237]
- GSTEN00016585G001: unnamed protein product [K04237]
- GSTEN00018899G001: unnamed protein product [K05731]
- GSTEN00035201G001: unnamed protein product [K05731]
- GSTEN00025602G001: unnamed protein product [K05701]
- GSTEN00017845G001: unnamed protein product [K05701]
- GSTEN00025029G001: unnamed protein product [K06105]
- GSTEN00016333G001: unnamed protein product [K12075]
- GSTEN00031229G001: unnamed protein product [K21098]
- GSTEN00017703G001: unnamed protein product [K10591; EC 2.3.2.26]
- GSTEN00014415G001: unnamed protein product [K13305; EC 2.3.2.26]
- GSTEN00032593G001: unnamed protein product [K06102]
- GSTEN00033968G001: unnamed protein product [K06102]
- GSTEN00017714G001: unnamed protein product [K21110]
- GSTEN00025613G001: unnamed protein product [K21110]
- GSTEN00011538G001: unnamed protein product [K12791]
- GSTEN00002215G001: unnamed protein product [K04513]
- GSTEN00011459G001: unnamed protein product [K04513]
- GSTEN00027973G001: unnamed protein product [K04513]
- GSTEN00027366G001: unnamed protein product [K04513]
- GSTEN00030351G001: unnamed protein product [K09183]
- GSTEN00017736G001: unnamed protein product [K21099]
- GSTEN00011825G001: unnamed protein product [K21099]
- GSTEN00019882G001: unnamed protein product [K04440; EC 2.7.11.24]
- GSTEN00014434G001: unnamed protein product [K04440; EC 2.7.11.24]
- GSTEN00030625G001: unnamed protein product [K04440; EC 2.7.11.24]
- GSTEN00020512G001: unnamed protein product [K04448]
- GSTEN00015028G001: unnamed protein product [K04448]
- GSTEN00013845G001: unnamed protein product [K04448]
- GSTEN00029830G001: unnamed protein product [K05031; EC 5.6.1.6]
- GSTEN00033818G001: unnamed protein product [K02089; EC 2.7.11.22]
- GSTEN00033148G001: unnamed protein product [K06100]
- GSTEN00028590G001: unnamed protein product [K04802]
- GSTEN00026524G001: unnamed protein product [K04503]
- GSTEN00035042G001: unnamed protein product [K05083; EC 2.7.10.1]
- GSTEN00034595G001: unnamed protein product [K08367]
- GSTEN00017023G001: unnamed protein product [K09489]
- GSTEN00004202G001: unnamed protein product [K13365]
- GSTEN00021816G001: unnamed protein product [K13365]
- GSTEN00030411G001: unnamed protein product [K08007]
- GSTEN00019935G001: unnamed protein product [K08007]
- GSTEN00029180G001: unnamed protein product [K05762]
- GSTEN00027138G001: unnamed protein product [K05762]
- GSTEN00029348G001: unnamed protein product [K05763]
- GSTEN00022235G001: unnamed protein product [K05763]
- GSTEN00018762G001: unnamed protein product [K18050; EC 2.7.11.13]
- GSTEN00009554G001: unnamed protein product [K18050; EC 2.7.11.13]
- GSTEN00013465G001: unnamed protein product [K05692]
- GSTEN00034905G001: unnamed protein product [K05692]
- GSTEN00015745G001: unnamed protein product [K05692]
- GSTEN00022583G001: unnamed protein product [K04851]
- GSTEN00027380G001: unnamed protein product [K04851]
- GSTEN00026353G001: unnamed protein product [K04431; EC 2.7.12.2]
- GSTEN00033858G001: unnamed protein product [K05704; EC 2.7.10.2]
- GSTEN00036856G001: unnamed protein product [K05704; EC 2.7.10.2]
- GSTEN00002055G001: unnamed protein product [K06106]
- GSTEN00008340G001: unnamed protein product [K06106]
- GSTEN00023828G001: unnamed protein product [K06106]
- GSTEN00005649G001: unnamed protein product [K17260]
- GSTEN00018695G001: unnamed protein product [K17260]
- GSTEN00033110G001: unnamed protein product [K18584]
- GSTEN00038514G001: unnamed protein product [K05757]
- GSTEN00038515G001: unnamed protein product [K05757]
- GSTEN00015842G001: unnamed protein product [K05758]
- GSTEN00005335G001: unnamed protein product [K05756]
- GSTEN00027278G001: unnamed protein product [K05755]
- GSTEN00013640G001: unnamed protein product [K05755]
- GSTEN00033634G001: unnamed protein product [K05754]
- GSTEN00033675G001: unnamed protein product [K05754]
- GSTEN00018022G001: unnamed protein product [K20479]
- GSTEN00019760G001: unnamed protein product [K04345; EC 2.7.11.11]
- GSTEN00026232G001: unnamed protein product [K04345; EC 2.7.11.11]
- GSTEN00022860G001: unnamed protein product [K04345; EC 2.7.11.11]
- GSTEN00016205G001: unnamed protein product [K04345; EC 2.7.11.11]
- GSTEN00033936G001: unnamed protein product [K06109]
- GSTEN00027766G001: unnamed protein product [K21066]
- GSTEN00028882G001: unnamed protein product [K21066]
- GSTEN00016121G001: unnamed protein product [K04514; EC 2.7.11.39]
- GSTEN00016969G001: unnamed protein product [K17388; EC 2.7.11.39]
- GSTEN00023147G001: unnamed protein product [K17388; EC 2.7.11.39]
- GSTEN00021603G001: unnamed protein product [K10351]
- GSTEN00035940G001: unnamed protein product [K10351]
- GSTEN00028502G001: unnamed protein product [K07298; EC 2.7.11.1]
- GSTEN00014369G001: unnamed protein product [K07198; EC 2.7.11.31]
- GSTEN00012912G001: unnamed protein product [K07198; EC 2.7.11.31]
- GSTEN00028481G001: unnamed protein product [K07199]
- GSTEN00021633G001: unnamed protein product [K07199]
- GSTEN00019662G001: unnamed protein product [K07199]
- GSTEN00025314G001: unnamed protein product [K07200]
- GSTEN00027156G001: unnamed protein product [K07200]
- GSTEN00027259G001: unnamed protein product [K07200]
- GSTEN00029111G001: unnamed protein product [K07200]
- GSTEN00028347G001: unnamed protein product [K07200]
- GSTEN00007249G001: unnamed protein product [K10352]
- GSTEN00032517G001: unnamed protein product [K10352]
- GSTEN00027242G001: unnamed protein product [K12751]
- GSTEN00036213G001: unnamed protein product [K12751]
- GSTEN00034636G001: unnamed protein product [K12755]
- GSTEN00031784G001: unnamed protein product [K12757]
- GSTEN00034513G001: unnamed protein product [K12757]
- GSTEN00008736G001: unnamed protein product [K06786]
- GSTEN00012411G001: unnamed protein product [K05631]
- GSTEN00021024G001: unnamed protein product [K05631]
- GSTEN00017138G001: unnamed protein product [K21112]
- GSTEN00026683G001: unnamed protein product [K05699]
- GSTEN00012749G001: unnamed protein product [K05699]
- GSTEN00015696G001: unnamed protein product [K21068]
- GSTEN00027746G001: unnamed protein product [K07901]
- GSTEN00015981G001: unnamed protein product [K07902]
- GSTEN00029876G001: unnamed protein product [K08020]
- GSTEN00013536G001: unnamed protein product [K04353]
- GSTEN00023474G001: unnamed protein product [K04353]
- GSTEN00016578G001: unnamed protein product [K05719]
- GSTEN00015212G001: unnamed protein product [K05719]
- GSTEN00035441G001: unnamed protein product [K05702]
- GSTEN00005611G001: unnamed protein product [K06098]
- GSTEN00007214G001: unnamed protein product [K06098]
- GSTEN00024432G001: unnamed protein product [K08018]
- GSTEN00031205G001: unnamed protein product [K07839]
- GSTEN00007897G001: unnamed protein product [K17291]
- GSTEN00025303G001: unnamed protein product [K17291]
- GSTEN00020895G001: unnamed protein product [K17291]
- GSTEN00002827G001: unnamed protein product [K07374]
- GSTEN00002999G001: unnamed protein product [K07374]
- GSTEN00020082G001: unnamed protein product [K07374]
- GSTEN00020083G001: unnamed protein product [K07374]
- GSTEN00019439G001: unnamed protein product [K07374]
- GSTEN00016928G001: unnamed protein product [K07374]
- GSTEN00030484G001: unnamed protein product [K07374]
- GSTEN00030485G001: unnamed protein product [K07374]
- GSTEN00023375G001: unnamed protein product [K07374]
- GSTEN00023377G001: unnamed protein product [K07374]
- GSTEN00023378G001: unnamed protein product [K07374]
- GSTEN00023379G001: unnamed protein product [K07374]
- GSTEN00023472G001: unnamed protein product [K07374]
- GSTEN00031836G001: unnamed protein product [K07374]
- GSTEN00004476G001: unnamed protein product [K07374]

## Compounds on the reference map, across all species
Calcium cation

## Related pathways
- Adherens junction; Regulation of actin cytoskeleton
